AMP biosynthesis via salvage pathway in Soehngenia longivitae

Class: Purine metabolism. Proteins placed by automatic annotation (unreviewed entries).

Sub-pathway: AMP from ADP
Step 1 of 1: adenylate kinase (EC 2.7.4.3). Genes: adk (E4100_01505, A0A4Z0DAB9)
  AMP + ATP = 2 ADP [RHEA:12973]

Sub-pathway: AMP from adenine
Step 1 of 1: adenine phosphoribosyltransferase (EC 2.4.2.7). Genes: apt (E4100_07615, A0A4Z0D4A3)
  AMP + diphosphate = 5-phospho-alpha-D-ribose 1-diphosphate + adenine [RHEA:16609]
